L-valine biosynthesis in Streptosporangium minutum

Class: Amino-acid biosynthesis. Proteins placed by automatic annotation (unreviewed entries).

Sub-pathway: L-valine from pyruvate
Step 1 of 4: acetolactate synthase (EC 2.2.1.6). Genes: CA984_23785 (A0A2C9ZLP9), CA984_23780 (A0A2C9ZM70)
  2 pyruvate + H(+) = (2S)-2-acetolactate + CO2 [RHEA:25249]
Step 2 of 4: ketol-acid reductoisomerase (NADP(+)) (EC 1.1.1.86); ketol-acid reductoisomerase [NAD(P)(+)] (EC 1.1.1.383). Genes: ilvC (CA984_23790, A0A2C9ZLQ1)
  (2R)-2,3-dihydroxy-3-methylbutanoate + NADP(+) = (2S)-2-acetolactate + NADPH + H(+) [RHEA:22068]
  (2R,3R)-2,3-dihydroxy-3-methylpentanoate + NADP(+) = (S)-2-ethyl-2-hydroxy-3-oxobutanoate + NADPH + H(+) [RHEA:13493]
Step 3 of 4: dihydroxy-acid dehydratase (EC 4.2.1.9). Genes: ilvD (CA984_27690, A0A243RE94)
  (2R)-2,3-dihydroxy-3-methylbutanoate = 3-methyl-2-oxobutanoate + H2O [RHEA:24809]
  (2R,3R)-2,3-dihydroxy-3-methylpentanoate = (S)-3-methyl-2-oxopentanoate + H2O [RHEA:27694]
Step 4 of 4: branched-chain-amino-acid transaminase (EC 2.6.1.42). Genes: CA984_41875 (A0A243QGV8)
  L-isoleucine + 2-oxoglutarate = (S)-3-methyl-2-oxopentanoate + L-glutamate [RHEA:24801]
  L-valine + 2-oxoglutarate = 3-methyl-2-oxobutanoate + L-glutamate [RHEA:24813]
  L-leucine + 2-oxoglutarate = 4-methyl-2-oxopentanoate + L-glutamate [RHEA:18321]
Step 4 of 4: branched-chain-amino-acid transaminase (EC 2.6.1.42). Genes: ilvE (CA984_07265, A0A243RTV3)
  L-valine + 2-oxoglutarate = 3-methyl-2-oxobutanoate + L-glutamate [RHEA:24813]
  L-leucine + 2-oxoglutarate = 4-methyl-2-oxopentanoate + L-glutamate [RHEA:18321]
  L-isoleucine + 2-oxoglutarate = (S)-3-methyl-2-oxopentanoate + L-glutamate [RHEA:24801]
